A KEGG organism pathway
Organism: Pteropus vampyrus (large flying fox) (Eukaryotes > Animals > Mammals > Chiroptera)
The steps and any description are KEGG's general ones. This genome's genes are matched to them by orthology.

Genes
* 105289342: glutathione S-transferase theta-2-like [K00799; EC 2.5.1.18]
* 105289343: glutathione S-transferase theta-4 [K00799; EC 2.5.1.18]
* 105289344: glutathione S-transferase theta-1-like [K00799; EC 2.5.1.18]
* 105289345: glutathione S-transferase theta-3-like isoform X1 [K00799; EC 2.5.1.18]
* HPGDS (105289548): hematopoietic prostaglandin D synthase [K04097; EC 5.3.99.2, 2.5.1.18]
* 105292447: LOW QUALITY PROTEIN: UDP-glucuronosyltransferase 2B31-like [K00699; EC 2.4.1.17]
* 105292448: UDP-glucuronosyltransferase 2A3-like [K00699; EC 2.4.1.17]
* 105292449: UDP-glucuronosyltransferase 2A1 isoform X1 [K00699; EC 2.4.1.17]
* EPHX1 (105292584): epoxide hydrolase 1 [K01253; EC 3.3.2.9]
* 105292959: cytochrome P450 1B1 isoform X1 [K07410; EC 1.14.14.1]
* GSTO1 (105294526): glutathione S-transferase omega-1 [K00799; EC 2.5.1.18]
* PTGS2 (105295029): prostaglandin G/H synthase 2 [K11987; EC 1.14.99.1]
* 105295827: carbonyl reductase [NADPH] 1 [K00079; EC 1.1.1.184, 1.1.1.189, 1.1.1.197]
* 105297172: glutathione S-transferase Mu 5 [K00799; EC 2.5.1.18]
* GSTM4 (105297181): glutathione S-transferase Mu 4 isoform X1 [K00799; EC 2.5.1.18]
* HSD11B1 (105300302): corticosteroid 11-beta-dehydrogenase isozyme 1 [K15680; EC 1.1.1.146]
* MGST1 (105300631): microsomal glutathione S-transferase 1 [K00799; EC 2.5.1.18]
* HSD11B1L (105301066): hydroxysteroid 11-beta-dehydrogenase 1-like protein isoform X2 [K15680; EC 1.1.1.146]
* 105301394: cytochrome P450 2C42-like [K07413; EC 1.14.14.1]
* MGST3 (105301506): microsomal glutathione S-transferase 3 [K00799; EC 2.5.1.18]
* MGST2 (105301565): microsomal glutathione S-transferase 2 [K00799; EC 2.5.1.18]
* GSTK1 (105304117): glutathione S-transferase kappa 1 isoform X1 [K13299; EC 2.5.1.18]
* SULT2A1 (105304188): bile salt sulfotransferase [K11822; EC 2.8.2.14]
* 105304571: sulfotransferase 1A1-like [K01014; EC 2.8.2.1]
* 105304799: glutathione S-transferase A5-like isoform X1 [K00799; EC 2.5.1.18]
* 105304800: glutathione S-transferase A4 isoform X1 [K00799; EC 2.5.1.18]
* 105304810: glutathione S-transferase A4-like [K00799; EC 2.5.1.18]
* 105306557: glutathione S-transferase P-like isoform X1 [K23790; EC 2.5.1.18]
* 105306558: glutathione S-transferase P [K23790; EC 2.5.1.18]
* 105306836: cytochrome P450 1A1-like [K07408; EC 1.14.14.1]
* 105309521: LOW QUALITY PROTEIN: cytochrome P450 3A12-like [K07424; EC 1.14.14.1]
* 105310085: LOW QUALITY PROTEIN: cytochrome P450 3A12-like [K07424; EC 1.14.14.1]
* 105310958: arylamine N-acetyltransferase 1-like [K00622; EC 2.3.1.5]
* 105311124: arylamine N-acetyltransferase 1-like [K00622; EC 2.3.1.5]
* 105311126: arylamine N-acetyltransferase 1-like [K00622; EC 2.3.1.5]
* 105311249: arylamine N-acetyltransferase 1-like [K00622; EC 2.3.1.5]
* 105311385: LOW QUALITY PROTEIN: UDP-glucuronosyltransferase 1-1-like [K00699; EC 2.4.1.17]
* 105311387: UDP-glucuronosyltransferase 1-7-like [K00699; EC 2.4.1.17]
* 105311413: arylamine N-acetyltransferase 1-like [K00622; EC 2.3.1.5]
* 105311460: UDP-glucuronosyltransferase 1-3-like isoform X1 [K00699; EC 2.4.1.17]
* 105311695: UDP-glucuronosyltransferase 1-6-like [K00699; EC 2.4.1.17]
* 111732470: LOW QUALITY PROTEIN: cytochrome P450 1A2-like [K07409; EC 1.14.14.1]

Compounds on the reference map, across all species
Hydrogen peroxide; Naphthalene-1,2-diol; N-Acetoxy-4-aminobiphenyl; N-Hydroxy-4-aminobiphenyl; Chromium; Ethylene; Ethylene oxide; 1,2-Dichloroethane; Chloroacetaldehyde; Vinyl chloride; Aflatoxin B1; Melphalan; Benzo[a]pyrene; Thiotepa; 4-Aminobiphenyl; 9-Hydroxybenzo[a]pyrene; N-Nitrosodimethylamine; 1,2-Naphthoquinone; Benzo[a]pyrene-9,10-oxide; Benzo[a]pyrene-7,8-oxide; Benzo[a]pyrene-4,5-oxide; Benzo[a]pyrene-7,8-dihydrodiol; Benzo[a]pyrene-7,8-dihydrodiol-9,10-oxide; 9-Hydroxybenzo[a]pyrene-4,5-oxide; 4,5-Dihydro-4-hydroxy-5-S-glutathionyl-benzo[a]pyrene; 7,8-Dihydro-7-hydroxy-8-S-glutathionyl-benzo[a]pyrene; Glutathione episulfonium ion; 2-Amino-1-methyl-6-phenylimidazo[4,5-b]pyridine; 4-(N-Nitrosomethylamino)-1-(3-pyridyl)-1-butanone; Hydroxyl radical; Sulfur mustard; 2-Amino-3-methylimidazo[4,5-f]quinoline; MeIQx; 7,12-Dimethylbenz[a]anthracene; 1a,11b-Dihydro-4,9-dimethylbenz[a]anthra[3,4-b]oxirene; trans-3,4-Dihydro-3,4-dihydroxy-7,12-dimethylbenz[a]anthracene; Sudan I; (1aalpha,2beta,3alpha,11calpha)-1a,2,3,11c-Tetrahydro-6,11-dimethylbenzo[6,7]phenanthro[3,4-b]oxirene-2,3-diol; 7-Hydroxymethyl-12-methylbenz[a]anthracene; 7-Hydroxymethyl-12-methylbenz[a]anthracene sulfate; 4-[(Hydroxymethyl)nitrosoamino]-1-(3-pyridinyl)-1-butanone; 4-(Nitrosoamino)-1-(3-pyridinyl)-1-butanone; 4-Hydroxy-1-(3-pyridinyl)-1-butanone; 4-Hydroxy-4-(methylnitrosoamino)-1-(3-pyridinyl)-1-butanone; 4-Oxo-1-(3-pyridyl)-1-butanone; N-Nitrosomethanamine; 3-Succinoylpyridine; 4-(Methylnitrosamino)-1-(3-pyridyl)-1-butanol; 1-(Methylnitrosoamino)-4-(3-pyridinyl)-1,4-butanediol; 5-(3-Pyridyl)-2-hydroxytetrahydrofuran; gamma-Hydroxy-3-pyridinebutanoate; alpha-[3-[(Hydroxymethyl)nitrosoamino]propyl]-3-pyridinemethanol; alpha-[3-(Nitrosoamino)propyl]-3-pyridinemethanol; 1-(3-Pyridinyl)-1,4-butanediol; Aflatoxin B1-exo-8,9-epoxide; 4-(Methylnitrosamino)-1-(1-oxido-3-pyridinyl)-1-butanone; 4-(Methylnitrosamino)-1-(3-pyridyl-N-oxide)-1-butanol; 4-(Methylnitrosamino)-1-(3-pyridyl)-1-butanol glucuronide; NNAL-N-glucuronide; 1-Phenylazo-2,6-dihydroxynaphthalene; 1-(4-Hydroxyphenylazo)-2-naphthol; 1-(4-Hydroxyphenylazo)-naphthalene-2,6-diol; 1-(3,4-Dihydroxyphenylazo)-2-naphthol; Benzenediazonium; 4-Acetylaminobiphenyl; 2-Hydroxyamino-1-methyl-6-phenylimidazo[4,5-b]pyridine; 2-Acetoxyamino-1-methyl-6-phenylimidazo[4,5-b]pyridine; N-Sulfonyloxy-PhIP; N-Hydroxy-IQ; N-Acetoxy-IQ; N-Hydroxy-MeIQx; N-Acetoxy-MeIQx; alpha-Hydroxy-NDMA; Methyldiazonium ion; Chloroethylene oxide; S-(2-Chloroethyl)glutathione; 1,2-Dichloroethanol; Methyldiazohydroxide

The pathway described above: Chemical carcinogenesis - DNA adducts - Pteropus vampyrus (large flying fox)
KEGG pathway pvp05204
Class: Human Diseases > Cancer: overview

It has been estimated that exposure to environmental chemical carcinogens may contribute significantly to the causation of a sizable fraction, perhaps a majority, of human cancers. Human carcinogens act through a variety of genotoxic and non-genotoxic mechanisms. Genotoxic carcinogens can attack biological macromolecules such as DNA and RNA either directly or indirectly through metabolism, resulting in the formation of adducts with these macromolecules. If DNA adducts escape cellular repair mechanisms and persist, they may lead to miscoding, resulting in permanent mutations. Mutations cause an undefined number of cell changes, translated into aberrant protein expression and in changes in cell cycle control.

Related pathways
* Metabolism of xenobiotics by cytochrome P450; Colorectal cancer; Renal cell carcinoma; Prostate cancer; Bladder cancer; Acute myeloid leukemia; Small cell lung cancer; Non-small cell lung cancer; Breast cancer; Hepatocellular carcinoma; Gastric cancer
